Regulon: Carubv10025477m.g targets
Species: Capsella rubella
Database: PlantRegMap
Method: promoter scan with the factor's binding motif, no further support

Genes with the motif in their promoter (309):
Carubv10007123m.g, Carubv10027745m.g, Carubv10001830m.g, Carubv10024258m.g, Carubv10019094m.g, Carubv10014394m.g, Carubv10023419m.g, Carubv10017215m.g, Carubv10008200m.g, Carubv10028278m.g, Carubv10028185m.g, Carubv10005468m.g, Carubv10017558m.g, Carubv10020519m.g, Carubv10001487m.g, Carubv10013899m.g, Carubv10013559m.g, Carubv10027916m.g, Carubv10022070m.g, Carubv10010896m.g, Carubv10018659m.g, Carubv10024899m.g, Carubv10026263m.g, Carubv10026976m.g, Carubv10027903m.g,
Carubv10020507m.g, Carubv10010118m.g, Carubv10013708m.g, Carubv10023110m.g, Carubv10001024m.g, Carubv10006456m.g, Carubv10007289m.g, Carubv10022156m.g, Carubv10010254m.g, Carubv10007941m.g, Carubv10027348m.g, Carubv10019699m.g, Carubv10003326m.g, Carubv10015879m.g, Carubv10002495m.g, Carubv10014571m.g, Carubv10025670m.g, Carubv10001458m.g, Carubv10026753m.g, Carubv10000314m.g, Carubv10017126m.g, Carubv10002010m.g, Carubv10016093m.g, Carubv10007768m.g, Carubv10016203m.g,
Carubv10019841m.g, Carubv10007481m.g, Carubv10022180m.g, Carubv10016327m.g, Carubv10014300m.g, Carubv10007057m.g, Carubv10025040m.g, Carubv10025078m.g, Carubv10010459m.g, Carubv10000754m.g, Carubv10008793m.g, Carubv10017006m.g, Carubv10005725m.g, Carubv10011261m.g, Carubv10008201m.g, Carubv10004693m.g, Carubv10007184m.g, Carubv10012331m.g, Carubv10013114m.g, Carubv10004523m.g, Carubv10002486m.g, Carubv10013055m.g, Carubv10009711m.g, Carubv10004326m.g, Carubv10013146m.g,
Carubv10009426m.g, Carubv10020139m.g, Carubv10007249m.g, Carubv10011450m.g, Carubv10006140m.g, Carubv10021987m.g, Carubv10004246m.g, Carubv10013900m.g, Carubv10013174m.g, Carubv10017896m.g, Carubv10009977m.g, Carubv10006019m.g, Carubv10028560m.g, Carubv10019591m.g, Carubv10019219m.g, Carubv10023254m.g, Carubv10009157m.g, Carubv10016554m.g, Carubv10014956m.g, Carubv10026412m.g, Carubv10012202m.g, Carubv10001147m.g, Carubv10022607m.g, Carubv10027363m.g, Carubv10019847m.g,
Carubv10016466m.g, Carubv10003282m.g, Carubv10015062m.g, Carubv10025668m.g, Carubv10013222m.g, Carubv10023151m.g, Carubv10017741m.g, Carubv10021172m.g, Carubv10017212m.g, Carubv10012682m.g, Carubv10022622m.g, Carubv10010396m.g, Carubv10018894m.g, Carubv10022404m.g, Carubv10006440m.g, Carubv10001468m.g, Carubv10016706m.g, Carubv10025065m.g, Carubv10012974m.g, Carubv10025657m.g, Carubv10015560m.g, Carubv10005375m.g, Carubv10026935m.g, Carubv10016446m.g, Carubv10002859m.g,
Carubv10026021m.g, Carubv10006494m.g, Carubv10020251m.g, Carubv10027897m.g, Carubv10003838m.g, Carubv10027140m.g, Carubv10005606m.g, Carubv10011305m.g, Carubv10013786m.g, Carubv10008940m.g, Carubv10028453m.g, Carubv10019191m.g, Carubv10026392m.g, Carubv10006639m.g, Carubv10013357m.g, Carubv10018664m.g, Carubv10024974m.g, Carubv10010478m.g, Carubv10017970m.g, Carubv10025052m.g, Carubv10019227m.g, Carubv10002692m.g, Carubv10024440m.g, Carubv10008750m.g, Carubv10022029m.g,
Carubv10018928m.g, Carubv10020103m.g, Carubv10019483m.g, Carubv10008291m.g, Carubv10028583m.g, Carubv10018640m.g, Carubv10027560m.g, Carubv10024861m.g, Carubv10013280m.g, Carubv10023104m.g, Carubv10016339m.g, Carubv10017007m.g, Carubv10005669m.g, Carubv10010633m.g, Carubv10008607m.g, Carubv10028600m.g, Carubv10003624m.g, Carubv10015790m.g, Carubv10018986m.g, Carubv10007366m.g, Carubv10025249m.g, Carubv10023591m.g, Carubv10024946m.g, Carubv10000878m.g, Carubv10008173m.g,
Carubv10020331m.g, Carubv10010882m.g, Carubv10021297m.g, Carubv10011221m.g, Carubv10013082m.g, Carubv10002123m.g, Carubv10014497m.g, Carubv10014274m.g, Carubv10008901m.g, Carubv10005475m.g, Carubv10021748m.g, Carubv10004647m.g, Carubv10005896m.g, Carubv10017938m.g, Carubv10027434m.g, Carubv10015041m.g, Carubv10015182m.g, Carubv10002491m.g, Carubv10001859m.g, Carubv10009989m.g, Carubv10027899m.g, Carubv10020267m.g, Carubv10028215m.g, Carubv10001916m.g, Carubv10002081m.g,
Carubv10019619m.g, Carubv10002829m.g, Carubv10005564m.g, Carubv10025300m.g, Carubv10026096m.g, Carubv10000372m.g, Carubv10010465m.g, Carubv10002911m.g, Carubv10017858m.g, Carubv10027805m.g, Carubv10013660m.g, Carubv10000733m.g, Carubv10027572m.g, Carubv10019891m.g, Carubv10011344m.g, Carubv10020964m.g, Carubv10002348m.g, Carubv10026377m.g, Carubv10014346m.g, Carubv10023712m.g, Carubv10026989m.g, Carubv10016487m.g, Carubv10009015m.g, Carubv10018632m.g, Carubv10026297m.g,
Carubv10003813m.g, Carubv10019920m.g, Carubv10013193m.g, Carubv10017815m.g, Carubv10018851m.g, Carubv10012101m.g, Carubv10000026m.g, Carubv10011765m.g, Carubv10009857m.g, Carubv10022171m.g, Carubv10009762m.g, Carubv10002312m.g, Carubv10012429m.g, Carubv10021419m.g, Carubv10026703m.g, Carubv10027777m.g, Carubv10010041m.g, Carubv10011428m.g, Carubv10020191m.g, Carubv10007361m.g, Carubv10004864m.g, Carubv10013165m.g, Carubv10002006m.g, Carubv10016558m.g, Carubv10016083m.g,
Carubv10028461m.g, Carubv10001442m.g, Carubv10004025m.g, Carubv10015718m.g, Carubv10012685m.g, Carubv10009286m.g, Carubv10018898m.g, Carubv10008938m.g, Carubv10013661m.g, Carubv10014305m.g, Carubv10026649m.g, Carubv10020404m.g, Carubv10028322m.g, Carubv10002801m.g, Carubv10014901m.g, Carubv10025820m.g, Carubv10019957m.g, Carubv10026584m.g, Carubv10015085m.g, Carubv10028554m.g, Carubv10002547m.g, Carubv10020443m.g, Carubv10028217m.g, Carubv10007362m.g, Carubv10016223m.g,
Carubv10027583m.g, Carubv10028190m.g, Carubv10015646m.g, Carubv10027591m.g, Carubv10004727m.g, Carubv10016088m.g, Carubv10022306m.g, Carubv10011591m.g, Carubv10023884m.g, Carubv10026600m.g, Carubv10012273m.g, Carubv10015819m.g, Carubv10002582m.g, Carubv10004200m.g, Carubv10010489m.g, Carubv10011100m.g, Carubv10021813m.g, Carubv10007167m.g, Carubv10006377m.g, Carubv10007749m.g, Carubv10013359m.g, Carubv10002193m.g, Carubv10023450m.g, Carubv10027978m.g, Carubv10013048m.g,
Carubv10028418m.g, Carubv10001179m.g, Carubv10021538m.g, Carubv10015295m.g, Carubv10010973m.g, Carubv10026604m.g, Carubv10004970m.g, Carubv10027997m.g, Carubv10017046m.g
